TRNA-queuosine biosynthesis in Salinisphaera japonica YTM-1

Class: tRNA modification. Proteins placed by automatic annotation (unreviewed entries).

Member: tRNA-guanosine(34) preQ1 transglycosylase (EC 2.4.2.29). Genes: tgt (SAJA_14535, A0A423PEV7)
  7-aminomethyl-7-carbaguanine + guanosine(34) in tRNA = 7-aminomethyl-7-carbaguanosine(34) in tRNA + guanine [RHEA:24104]
Member: S-adenosylmethionine:tRNA ribosyltransferase-isomerase (EC 2.4.99.17). Genes: queA (SAJA_10405, A0A423PMP3)
  7-aminomethyl-7-carbaguanosine(34) in tRNA + S-adenosyl-L-methionine = epoxyqueuosine(34) in tRNA + adenine + L-methionine + 2 H(+) [RHEA:32155]
Member: epoxyqueuosine reductase (EC 1.17.99.6). Genes: queH (SAJA_06635, A0A423PUQ2)
  epoxyqueuosine(34) in tRNA + AH2 = queuosine(34) in tRNA + A + H2O [RHEA:32159]
